Target: Or4a77c
Organism: Rattus norvegicus (translated from human by orthology)
Identifier: A0A8I6AAI7

Regulation collected from pathway and interaction resources:
Foxp3 regulates transcription of Or4a77c [HTRIdb; PMID 20554955]